Na+-translocating Fd:NADH oxidoreductase in Guyparkeria halophila sp2

Genome GCF_009734265.1 (Gammaproteobacteria); 6 of 6 orthologous groups present.

- RnfA, Na+-translocating ferredoxin:NAD+ oxidoreductase RNF, RnfA subunit (COG4657; EC 7.2.1.2): GM160_RS08935 (WP_136866259.1, 193 aa)
- RnfB, Na+-translocating ferredoxin:NAD+ oxidoreductase RNF, RnfB subunit (COG2878; EC 7.2.1.2): GM160_RS08930 (WP_136866260.1, 196 aa)
- RnfC, Na+-translocating ferredoxin:NAD+ oxidoreductase  RNF, RnfC subunit (COG4656; EC 7.2.1.2): GM160_RS08925 (WP_156574668.1, 579 aa)
- RnfD, Na+-translocating ferredoxin:NAD+ oxidoreductase  RNF, RnfD subunit (COG4658; EC 7.2.1.2): GM160_RS08920 (WP_156574666.1, 349 aa)
- RnfE, Na+-translocating ferredoxin:NAD+ oxidoreductase  RNF, RnfE subunit (COG4660; EC 7.2.1.2): GM160_RS08910 (WP_156574662.1, 233 aa)
- RnfG, Na+-translocating ferredoxin:NAD+ oxidoreductase RNF, RnfG subunit (COG4659; EC 7.2.1.2): GM160_RS08915 (WP_197039106.1, 245 aa)
